L-threonine biosynthesis in Halobacillus alkaliphilus

Class: Amino-acid biosynthesis. Proteins placed by automatic annotation (unreviewed entries).

Sub-pathway: L-threonine from L-aspartate
Step 1 of 5: aspartate kinase (EC 2.7.2.4). Genes: SAMN05216353_101219 (A0A1I2JJ42), SAMN05216353_106103 (A0A1I2L1E5), SAMN05216353_12549 (A0A1I2PJ70)
  L-aspartate + ATP = 4-phospho-L-aspartate + ADP [RHEA:23776]
Step 2 of 5: aspartate-semialdehyde dehydrogenase (EC 1.2.1.11). Genes: asd (SAMN05216353_106102, A0A1I2KXT7)
  L-aspartate 4-semialdehyde + phosphate + NADP(+) = 4-phospho-L-aspartate + NADPH + H(+) [RHEA:24284]
Step 3 of 5: homoserine dehydrogenase (EC 1.1.1.3). Genes: SAMN05216353_12035 (A0A1I2NKE0), SAMN05216353_1685 (A0A1I2TEH0)
  L-homoserine + NADP(+) = L-aspartate 4-semialdehyde + NADPH + H(+) [RHEA:15761]
Step 4 of 5: homoserine kinase (EC 2.7.1.39). Genes: thrB (SAMN05216353_12037, A0A1I2NLJ4)
  L-homoserine + ATP = O-phospho-L-homoserine + ADP + H(+) [RHEA:13985]
Step 5 of 5: threonine synthase (EC 4.2.3.1). Genes: SAMN05216353_1113 (A0A1I2M107), SAMN05216353_12036 (A0A1I2NKR6)
  O-phospho-L-homoserine + H2O = L-threonine + phosphate [RHEA:10840]
